Triacylglycerol degradation in Clupea harengus

Class: Glycerolipid metabolism. Proteins placed by automatic annotation (unreviewed entries).

Member: triacylglycerol lipase (EC 3.1.1.3); hormone-sensitive lipase (EC 3.1.1.79). Genes: lipea (A0A6P8GTE9)
  a triacylglycerol + H2O = a diacylglycerol + a fatty acid + H(+) [RHEA:12044]
  1-(9Z-octadecenoyl)-glycerol + H2O = glycerol + (9Z)-octadecenoate + H(+) [RHEA:38487]
  1,2,3-tri-(9Z-octadecenoyl)-glycerol + H2O = di-(9Z)-octadecenoylglycerol + (9Z)-octadecenoate + H(+) [RHEA:38575]
  1,2-di-(9Z-octadecenoyl)-glycerol + (9Z)-octadecenoate + H(+) = 1,2,3-tri-(9Z-octadecenoyl)-glycerol + H2O [RHEA:38379]
  2-(9Z-octadecenoyl)-glycerol + H2O = glycerol + (9Z)-octadecenoate + H(+) [RHEA:38491]
  2-(5Z,8Z,11Z,14Z-eicosatetraenoyl)-glycerol + H2O = glycerol + (5Z,8Z,11Z,14Z)-eicosatetraenoate + H(+) [RHEA:26132]
  all-trans-retinyl hexadecanoate + H2O = all-trans-retinol + hexadecanoate + H(+) [RHEA:13933]
  a monoacylglycerol + H2O = glycerol + a fatty acid + H(+) [RHEA:15245]
  a diacylglycerol + H2O = a monoacylglycerol + a fatty acid + H(+) [RHEA:32731]
  1,3-di-(9Z-octadecenoyl)-glycerol + H2O = 1-(9Z-octadecenoyl)-glycerol + (9Z)-octadecenoate + H(+) [RHEA:39939]
  2,3-di-(9Z)-octadecenoyl-sn-glycerol + H2O = 2-(9Z-octadecenoyl)-glycerol + (9Z)-octadecenoate + H(+) [RHEA:38383]
  1,2-di-(9Z-octadecenoyl)-glycerol + H2O = 2-(9Z-octadecenoyl)-glycerol + (9Z)-octadecenoate + H(+) [RHEA:38659]
  1,2-di-(9Z-octadecenoyl)-sn-glycerol + H2O = (9Z-octadecenoyl)-glycerol + (9Z)-octadecenoate + H(+) [RHEA:39935]
  1-O-hexadecyl-2-acetyl-sn-glycerol + H2O = 1-O-hexadecyl-sn-glycerol + acetate + H(+) [RHEA:38563]
  1,2-di-(9Z-octadecenoyl)-glycerol + H2O = (9Z-octadecenoyl)-glycerol + (9Z)-octadecenoate + H(+) [RHEA:38455]
  cholesteryl (9Z-octadecenoate) + H2O = cholesterol + (9Z)-octadecenoate + H(+) [RHEA:33875]
Member: triacylglycerol lipase (EC 3.1.1.3); hormone-sensitive lipase (EC 3.1.1.79). Genes: lipea (A0A6P3VZ65)
  a triacylglycerol + H2O = a diacylglycerol + a fatty acid + H(+) [RHEA:12044]
  1-(9Z-octadecenoyl)-glycerol + H2O = glycerol + (9Z)-octadecenoate + H(+) [RHEA:38487]
  1,2,3-tri-(9Z-octadecenoyl)-glycerol + H2O = di-(9Z)-octadecenoylglycerol + (9Z)-octadecenoate + H(+) [RHEA:38575]
  2-(9Z-octadecenoyl)-glycerol + H2O = glycerol + (9Z)-octadecenoate + H(+) [RHEA:38491]
  1,2-di-(9Z-octadecenoyl)-glycerol + (9Z)-octadecenoate + H(+) = 1,2,3-tri-(9Z-octadecenoyl)-glycerol + H2O [RHEA:38379]
  2-(5Z,8Z,11Z,14Z-eicosatetraenoyl)-glycerol + H2O = glycerol + (5Z,8Z,11Z,14Z)-eicosatetraenoate + H(+) [RHEA:26132]
  1,3-di-(9Z-octadecenoyl)-glycerol + H2O = 1-(9Z-octadecenoyl)-glycerol + (9Z)-octadecenoate + H(+) [RHEA:39939]
  a monoacylglycerol + H2O = glycerol + a fatty acid + H(+) [RHEA:15245]
  cholesteryl (9Z-octadecenoate) + H2O = cholesterol + (9Z)-octadecenoate + H(+) [RHEA:33875]
  1,2-di-(9Z-octadecenoyl)-sn-glycerol + H2O = (9Z-octadecenoyl)-glycerol + (9Z)-octadecenoate + H(+) [RHEA:39935]
  1-O-hexadecyl-2-acetyl-sn-glycerol + H2O = 1-O-hexadecyl-sn-glycerol + acetate + H(+) [RHEA:38563]
  2,3-di-(9Z)-octadecenoyl-sn-glycerol + H2O = 2-(9Z-octadecenoyl)-glycerol + (9Z)-octadecenoate + H(+) [RHEA:38383]
  1,2-di-(9Z-octadecenoyl)-glycerol + H2O = 2-(9Z-octadecenoyl)-glycerol + (9Z)-octadecenoate + H(+) [RHEA:38659]
  1,2-di-(9Z-octadecenoyl)-glycerol + H2O = (9Z-octadecenoyl)-glycerol + (9Z)-octadecenoate + H(+) [RHEA:38455]
  a diacylglycerol + H2O = a monoacylglycerol + a fatty acid + H(+) [RHEA:32731]
  all-trans-retinyl hexadecanoate + H2O = all-trans-retinol + hexadecanoate + H(+) [RHEA:13933]
